Pathway: Glycine, serine and threonine metabolism - Hydrogenophaga crocea
KEGG pathway hcz00260
Organism: Hydrogenophaga crocea (Prokaryotes > Bacteria > Betaproteobacteria > Hydrogenophaga)
The steps and any description are KEGG's general ones. This genome's genes are matched to them by orthology.
Class: Metabolism > Amino acid metabolism

[Threonine biosynthesis, aspartate => homoserine => threonine (module M00018, complete in this genome)]
1) L-Aspartate => 4-Phospho-L-aspartate. ATP + L-Aspartate <=> ADP + 4-Phospho-L-aspartate (R00480, EC 2.7.2.4). Catalysed by aspartate kinase: G9Q37_04475.
2) 4-Phospho-L-aspartate => L-Aspartate 4-semialdehyde. L-Aspartate 4-semialdehyde + Orthophosphate + NADP+ <=> 4-Phospho-L-aspartate + NADPH + H+ (R02291, EC 1.2.1.11). Catalysed by aspartate-semialdehyde dehydrogenase: asd (G9Q37_02170).
3) L-Aspartate 4-semialdehyde <=> L-Homoserine. L-Homoserine + NAD+ <=> L-Aspartate 4-semialdehyde + NADH + H+ (R01773, EC 1.1.1.3). Catalysed by homoserine dehydrogenase: G9Q37_09350. Alternatively: L-Homoserine + NADP+ <=> L-Aspartate 4-semialdehyde + NADPH + H+ (R01775, EC 1.1.1.3). Catalysed by homoserine dehydrogenase: G9Q37_09350.
4) L-Homoserine => O-Phospho-L-homoserine. ATP + L-Homoserine <=> ADP + O-Phospho-L-homoserine (R01771, EC 2.7.1.39). Catalysed by homoserine kinase type II: G9Q37_10690.
5) O-Phospho-L-homoserine => L-Threonine. O-Phospho-L-homoserine + H2O <=> L-Threonine + Orthophosphate (R01466, EC 4.2.3.1). Catalysed by threonine synthase: G9Q37_09345.

[Serine biosynthesis, glycerate-3P => serine (module M00020, complete in this genome)]
1) 3-Phospho-D-glycerate <=> 3-Phosphonooxypyruvate. 3-Phospho-D-glycerate + NAD+ <=> 3-Phosphonooxypyruvate + NADH + H+ (R01513, EC 1.1.1.95). Catalysed by D-3-phosphoglycerate dehydrogenase / 2-oxoglutarate reductase: G9Q37_01290, G9Q37_04165, G9Q37_06285.
2) 3-Phosphonooxypyruvate <=> O-Phospho-L-serine. O-Phospho-L-serine + 2-Oxoglutarate <=> 3-Phosphonooxypyruvate + L-Glutamate (R04173, EC 2.6.1.52). Catalysed by phosphoserine aminotransferase: serC (G9Q37_03890).
3) O-Phospho-L-serine => L-Serine. O-Phospho-L-serine + H2O <=> L-Serine + Orthophosphate (R00582, EC 3.1.3.3). Catalysed by phosphoserine phosphatase: serB (G9Q37_08965).

[Glycine cleavage system (module M00621, complete in this genome)]
1) Glycine + Lipoylprotein <=> [Protein]-S8-aminomethyldihydrolipoyllysine + CO2 (R03425, EC 1.4.4.2). Catalysed by glycine cleavage system P protein (glycine dehydrogenase): gcvP (G9Q37_04110).
2) [Protein]-S8-aminomethyldihydrolipoyllysine + Tetrahydrofolate <=> Dihydrolipoylprotein + 5,10-Methylenetetrahydrofolate + Ammonia (R04125, EC 2.1.2.10). Catalysed by glycine cleavage system T protein (aminomethyltransferase): gcvT (G9Q37_04120).
3) Dihydrolipoylprotein => Lipoylprotein. Dihydrolipoylprotein + NAD+ <=> Lipoylprotein + NADH + H+ (R03815, EC 1.8.1.4). Catalysed by dihydrolipoyl dehydrogenase: lpdA (G9Q37_08685), lpdA (G9Q37_08735).
4) From the substrate of step 2: Glycine + Tetrahydrofolate => Ammonia + 5,10-Methylenetetrahydrofolate. Glycine + Tetrahydrofolate + NAD+ <=> 5,10-Methylenetetrahydrofolate + Ammonia + CO2 + NADH + H+ (R01221, EC 1.4.1.27). Catalysed by glycine cleavage system P protein (glycine dehydrogenase): gcvP; dihydrolipoyl dehydrogenase: lpdA; glycine cleavage system T protein (aminomethyltransferase): gcvT; glycine cleavage system H protein: gcvH (G9Q37_04115).

[Further reactions]
* Glycine <=> L-Serine. 5,10-Methylenetetrahydrofolate + Glycine + H2O <=> Tetrahydrofolate + L-Serine (R00945, EC 2.1.2.1). Catalysed by glycine hydroxymethyltransferase: G9Q37_04410.
* L-Serine => Pyruvate. L-Serine <=> Pyruvate + Ammonia (R00220, EC 4.3.1.19). Catalysed by threonine dehydratase: G9Q37_17730, G9Q37_18960, ilvA (G9Q37_20610).
* Betaine aldehyde => Betaine. Betaine aldehyde + NAD+ + H2O <=> Betaine + NADH + 2 H+ (R02565, EC 1.2.1.8). Catalysed by betaine-aldehyde dehydrogenase: G9Q37_13930.
* Betaine aldehyde => Betaine. Betaine aldehyde + NADP+ + H2O <=> Betaine + NADPH + 2 H+ (R02566, EC 1.2.1.8). Catalysed by betaine-aldehyde dehydrogenase: G9Q37_13930.
* L-Threonine <=> Glycine. L-Threonine <=> Glycine + Acetaldehyde (R00751, EC 4.1.2.48). Catalysed by threonine aldolase: ltaE (G9Q37_18755).
* Glycine <=> L-Allothreonine. L-Allothreonine <=> Glycine + Acetaldehyde (R06171, EC 4.1.2.48). Catalysed by threonine aldolase: ltaE.
* L-Threonine => 2-Oxobutanoate. L-Threonine <=> 2-Oxobutanoate + Ammonia (R00996, EC 4.3.1.19). Catalysed by threonine dehydratase: G9Q37_17730, G9Q37_18960, ilvA.
* L-Serine => Phosphatidylserine. CDP-diacylglycerol + L-Serine <=> CMP + Phosphatidylserine (R01800, EC 2.7.8.8). Catalysed by CDP-diacylglycerol---serine O-phosphatidyltransferase: pssA (G9Q37_08370).
* L-Serine => L-Tryptophan. L-Serine + Indoleglycerol phosphate <=> L-Tryptophan + D-Glyceraldehyde 3-phosphate + H2O (R02722, EC 4.2.1.20). Catalysed by tryptophan synthase alpha chain: G9Q37_02145; tryptophan synthase beta chain: trpB (G9Q37_02150).
* D-Glycerate <=> Hydroxypyruvate. D-Glycerate + NAD+ <=> Hydroxypyruvate + NADH + H+ (R01388, EC 1.1.1.81). Catalysed by glyoxylate/hydroxypyruvate/2-ketogluconate reductase: G9Q37_09760; glyoxylate/hydroxypyruvate reductase: G9Q37_19240.
* D-Glycerate <=> Hydroxypyruvate. D-Glycerate + NADP+ <=> Hydroxypyruvate + NADPH + H+ (R01392, EC 1.1.1.79, 1.1.1.81). Catalysed by glyoxylate/hydroxypyruvate/2-ketogluconate reductase: G9Q37_09760; glyoxylate/hydroxypyruvate reductase: G9Q37_19240.
* D-Glycerate => 2-Phospho-D-glycerate. D-Glycerate + ATP <=> 2-Phospho-D-glycerate + ADP (R08572, EC 2.7.1.165). Catalysed by glycerate 2-kinase: G9Q37_01230.
* 2-Phospho-D-glycerate <=> 3-Phospho-D-glycerate (R01518, EC 5.4.2.11). Catalysed by 2,3-bisphosphoglycerate-dependent phosphoglycerate mutase: gpmA (G9Q37_21300); 2,3-bisphosphoglycerate-dependent phosphoglycerate mutase: G9Q37_19505.

[Modules complete in this genome]
* Serine biosynthesis, glycerate-3P => serine (M00020)
* Threonine biosynthesis, aspartate => homoserine => threonine (M00018)
* Glycine cleavage system (M00621)
